Organism: Niastella yeongjuensis. Proteins placed by automatic annotation (unreviewed entries).

Member: D-alanine--D-alanine ligase (EC 6.3.2.4). Genes: ddl (A4H97_19610, A0A1V9FBN0)
  2 D-alanine + ATP = D-alanyl-D-alanine + ADP + phosphate + H(+) [RHEA:11224]
Member: UDP-N-acetylmuramate dehydrogenase (EC 1.3.1.98). Genes: murB (A4H97_33145, A0A1V9EG36)
  UDP-N-acetyl-alpha-D-muramate + NADP(+) = UDP-N-acetyl-3-O-(1-carboxyvinyl)-alpha-D-glucosamine + NADPH + H(+) [RHEA:12248]
Member: glutamate racemase (EC 5.1.1.3). Genes: murI (A4H97_02245, A0A1V9EXQ7)
  L-glutamate = D-glutamate [RHEA:12813]
Member: UDP-N-acetylmuramoyl-L-alanine--D-glutamate ligase (EC 6.3.2.9). Genes: murD (A4H97_30890, A0A1V9ENP3)
  UDP-N-acetyl-alpha-D-muramoyl-L-alanine + D-glutamate + ATP = UDP-N-acetyl-alpha-D-muramoyl-L-alanyl-D-glutamate + ADP + phosphate + H(+) [RHEA:16429]
Member: UDP-N-acetylglucosamine 1-carboxyvinyltransferase (EC 2.5.1.7). Genes: murA (A4H97_02170, A0A1V9EX19)
  phosphoenolpyruvate + UDP-N-acetyl-alpha-D-glucosamine = UDP-N-acetyl-3-O-(1-carboxyvinyl)-alpha-D-glucosamine + phosphate [RHEA:18681]
Member: UDP-N-acetylmuramate--L-alanine ligase (EC 6.3.2.8). Genes: murC (A4H97_30905, A0A1V9ENW7)
  UDP-N-acetyl-alpha-D-muramate + L-alanine + ATP = UDP-N-acetyl-alpha-D-muramoyl-L-alanine + ADP + phosphate + H(+) [RHEA:23372]
Member: UDP-N-acetylmuramoyl-L-alanyl-D-glutamate--2,6-diaminopimelate ligase (EC 6.3.2.13). Genes: murE (A4H97_30880, A0A1V9ENW4)
  UDP-N-acetyl-alpha-D-muramoyl-L-alanyl-D-glutamate + meso-2,6-diaminopimelate + ATP = UDP-N-acetyl-alpha-D-muramoyl-L-alanyl-gamma-D-glutamyl-meso-2,6-diaminopimelate + ADP + phosphate + H(+) [RHEA:23676]
Member: peptidoglycan glycosyltransferase (EC 2.4.99.28). Genes: mtgA (A4H97_00885, A0A1V9EY94)
  [GlcNAc-(1->4)-Mur2Ac(oyl-L-Ala-gamma-D-Glu-L-Lys-D-Ala-D-Ala)](n)-di-trans,octa-cis-undecaprenyl diphosphate + beta-D-GlcNAc-(1->4)-Mur2Ac(oyl-L-Ala-gamma-D-Glu-L-Lys-D-Ala-D-Ala)-di-trans,octa-cis-undecaprenyl diphosphate = [GlcNAc-(1->4)-Mur2Ac(oyl-L-Ala-gamma-D-Glu-L-Lys-D-Ala-D-Ala)](n+1)-di-trans,octa-cis-undecaprenyl diphosphate + di-trans,octa-cis-undecaprenyl diphosphate + H(+) [RHEA:23708]
Member: UDP-N-acetylmuramoyl-tripeptide--D-alanyl-D-alanine ligase (EC 6.3.2.10). Genes: murF (A4H97_04175, A0A1V9EY10)
  D-alanyl-D-alanine + UDP-N-acetyl-alpha-D-muramoyl-L-alanyl-gamma-D-glutamyl-meso-2,6-diaminopimelate + ATP = UDP-N-acetyl-alpha-D-muramoyl-L-alanyl-gamma-D-glutamyl-meso-2,6-diaminopimeloyl-D-alanyl-D-alanine + ADP + phosphate + H(+) [RHEA:28374]
Member: phospho-N-acetylmuramoyl-pentapeptide-transferase (EC 2.7.8.13). Genes: mraY (A4H97_30885, A0A1V9EP09)
  UDP-N-acetyl-alpha-D-muramoyl-L-alanyl-gamma-D-glutamyl-meso-2,6-diaminopimeloyl-D-alanyl-D-alanine + di-trans,octa-cis-undecaprenyl phosphate = di-trans,octa-cis-undecaprenyl diphospho-N-acetyl-alpha-D-muramoyl-L-alanyl-D-glutamyl-meso-2,6-diaminopimeloyl-D-alanyl-D-alanine + UMP [RHEA:28386]
Member: undecaprenyldiphospho-muramoylpentapeptide beta-N-acetylglucosaminyltransferase (EC 2.4.1.227). Genes: murG (A4H97_30900, A0A1V9EPJ8)
  di-trans,octa-cis-undecaprenyl diphospho-N-acetyl-alpha-D-muramoyl-L-alanyl-D-glutamyl-meso-2,6-diaminopimeloyl-D-alanyl-D-alanine + UDP-N-acetyl-alpha-D-glucosamine = di-trans,octa-cis-undecaprenyl diphospho-[N-acetyl-alpha-D-glucosaminyl-(1->4)]-N-acetyl-alpha-D-muramoyl-L-alanyl-D-glutamyl-meso-2,6-diaminopimeloyl-D-alanyl-D-alanine + UDP + H(+) [RHEA:31227]
Other members. Genes: A4H97_18005 (A0A1V9DXU2), A4H97_13550 (A0A1V9EB11), A4H97_10200 (A0A1V9EFM2), A4H97_05035 (A0A1V9EL67), A4H97_30360 (A0A1V9EP53), A4H97_02570 (A0A1V9EXC1)

Pathway: peptidoglycan biosynthesis (cell wall biogenesis) in Niastella yeongjuensis.
